EMBL GEMs Bavariicoccus seileri DSM 19936: Methylglyoxal Metabolism
Organism: Bavariicoccus seileri DSM 19936
4 reactions and 5 genes.
The model file names no subsystems; reactions are grouped by the subsystem or pathway that their identifiers have in BiGG, VMH, KEGG or MetaCyc, so a group may be only a fragment of its pathway.

reaction | equation | compartment | EC | gene rule | PMID
Methylglyoxal synthase | Dihydroxyacetone phosphate => Methylglyoxal + Phosphate | cytosol | 4.2.3.3 | WP_022796036.1 (can also be spontaneous) | -
Aldose reductase (methylglyoxal) | H+ + Methylglyoxal + NADPH => Acetol + NADP+ | cytosol | 1.1.1.- | WP_022795345.1 or WP_026501683.1 | -
Lactoylglutathione lyase | Reduced glutathione + Methylglyoxal => (R)-S-Lactoylglutathione | cytosol | 4.4.1.5 | WP_022796441.1 | -
Hydroxyacylglutathione hydrolase | H2O + (R)-S-Lactoylglutathione => Reduced glutathione + H+ + D-Lactate | cytosol | 3.1.2.6 | WP_022797220.1 | -

Genes: WP_022795345.1, WP_026501683.1, WP_022797220.1, WP_022796441.1, WP_022796036.1